Pyridoxal 5'-phosphate salvage in Pichia kudriavzevii

Class: Cofactor metabolism. Proteins placed by automatic annotation (unreviewed entries).

Other members. Genes: C5L36_0D06230 (A0A099P1D1)
